Cell wall organisation > hemicellulose > xylan > modification and degradation > glucuronoxylan 4-O-methyltransferase
Utricularia gibba, MapMan bin assignment (PLAZA 5.0)

Identifier: 21.2.2.2.3
Parent bin: Cell wall organisation > hemicellulose > xylan > modification and degradation

Genes assigned to this bin (1):
- unitig_578.g16123
